Organism: Arabidopsis thaliana
Source: MapMan bin assignment (MapMan store resource 532)

Glycosylation (72):
- STT3A (staurosporin and temperature sensitive 3-like A)
- PSL4 (calmodulin-binding protein)
- GPT (UDP-glcnac-adolichol phosphate glcnac-1-p-transferase)
- XYLT (beta-1,2-xylosyltransferase)
- AT1G61790 (Oligosaccharyltransferase complex/magnesium transporter family protein)
- SEC (Tetratricopeptide repeat (TPR)-like superfamily protein)
- DPMS2 (dolichol phosphate-mannose biosynthesis regulatory protein-like protein)
- FUT13 (fucosyltransferase 13)
- DPMS3 (dolichol-phosphate mannosyltransferase-like protein)
- AT3G09455 (dolichyl-diphosphooligosaccharide-protein glycosyltransferase subunit)
- AT5G62620 (Galactosyltransferase family protein)
- AT5G25265 (Hyp O-arabinosyltransferase-like protein)
- AT2G16530 (3-oxo-5-alpha-steroid 4-dehydrogenase family protein)
- AT5G02502 (Oligosaccaryltransferase)
- AT1G78800 (UDP-Glycosyltransferase superfamily protein)
- FUT12 (fucosyltransferase 12)
- AT2G39630 (Nucleotide-diphospho-sugar transferases superfamily protein)
- AT4G21060 (Galactosyltransferase family protein)
- AT5G58784 (Undecaprenyl pyrophosphate synthetase family protein)
- ATDAD1 (Defender against death (DAD family) protein)
- AT3G05320 (O-fucosyltransferase family protein)
- GALT1 (galactosyltransferase1)
- LEW3 (UDP-Glycosyltransferase superfamily protein)
- AT3G01720 (peptidyl serine alpha-galactosyltransferase)
- HEXO1 (beta-hexosaminidase 1)
- AT4G32120 (Galactosyltransferase family protein)
- AT2G23400 (Undecaprenyl pyrophosphate synthetase family protein)
- cPT6 (Undecaprenyl pyrophosphate synthetase family protein)
- STT3B (staurosporin and temperature sensitive 3-like b)
- AT5G38460 (ALG6, ALG8 glycosyltransferase family)
- AT2G01720 (Ribophorin I)
- AT2G44660 (ALG6, ALG8 glycosyltransferase family)
- cPT4 (Undecaprenyl pyrophosphate synthetase family protein)
- GCS1 (glucosidase 1)
- AT3G45040 (phosphatidate cytidylyltransferase family protein)
- AT2G25300 (Galactosyltransferase family protein)
- RSW3 (Glycosyl hydrolases family 31 protein)
- MNS2 (alpha-mannosidase 2)
- AT4G16710 (glycosyltransferase family protein 28)
- AT1G24320 (Six-hairpin glycosidases superfamily protein)
- AT5G07630 (lipid transporter)
- DGL1 (dolichyl-diphosphooligosaccharide-protein glycosyltransferase 48kDa subunit family protein)
- cPT5 (Undecaprenyl pyrophosphate synthetase family protein)
- AT5G13500 (Hyp O-arabinosyltransferase-like protein)
- GMII (golgi alpha-mannosidase II)
- HEXO2 (beta-hexosaminidase 2)
- AT3G57220 (Glycosyl transferase family 4 protein)
- HAP6 (ribophorin II (RPN2) family protein)
- AT1G11560 (Oligosaccharyltransferase complex/magnesium transporter family protein)
- LEW1 (Undecaprenyl pyrophosphate synthetase family protein)
- FUT11 (fucosyltransferase 11)
- AT3G12587 (Oligosaccaryltransferase)
- DAD2 (Defender against death (DAD family) protein)
- EBS3 (Alg9-like mannosyltransferase family)
- SPY (Tetratricopeptide repeat (TPR)-like superfamily protein)
- CGL1 (alpha-1,3-mannosyl-glycoprotein beta-1,2-N-acetylglucosaminyltransferase)
- AT1G74800 (Galactosyltransferase family protein)
- AT2G25260 (Hyp O-arabinosyltransferase-like protein)
- AT1G72590 (3-oxo-5-alpha-steroid 4-dehydrogenase family protein)
- HEXO3 (beta-hexosaminidase 3)
- AT4G18230 (UDP-N-acetylglucosamine transferase subunit ALG14-like protein)
- MNS1 (alpha-mannosidase 1)
- ALG12 (homolog of asparagine-linked glycosylation 12)
- AT1G27120 (Galactosyltransferase family protein)
- ALG3 (asparagine-linked glycosylation 3)
- AT2G05320 (beta-1,2-N-acetylglucosaminyltransferase II)
- AT1G76400 (Ribophorin I)
- AT5G53340 (Galactosyltransferase family protein)
- DPMS1 (Nucleotide-diphospho-sugar transferases superfamily protein)
- ALG10 (DIE2/ALG10 family)
- AT1G16570 (UDP-Glycosyltransferase superfamily protein)
- CPT (cis-prenyltransferase)

Methylation (13):
- AT1G01920 (SET domain-containing protein)
- AT5G53920 (ribosomal protein L11 methyltransferase-like protein)
- ATSTE14B (Isoprenylcysteine carboxyl methyltransferase (ICMT) family)
- STE14A (S-isoprenylcysteine O-methyltransferase)
- SDG40 (SET domain group 40)
- AT3G55080 (SET domain-containing protein)
- OMTF3 (S-adenosyl-L-methionine-dependent methyltransferases superfamily protein)
- AT2G18850 (SET domain-containing protein)
- AT3G56570 (SET domain-containing protein)
- AT3G62000 (S-adenosyl-L-methionine-dependent methyltransferases superfamily protein)
- PRMT10 (protein arginine methyltransferase 10)
- PRMT7 (protein arginine methyltransferase 7)
- AT1G24610 (Rubisco methyltransferase family protein)

Targeting peptide maturation (44):
AT5G46390, SPP, AT3G52640, SPPL5, EGY1, Plsp2A, AT4G29490, AT3G03420, AT3G05230, AT1G29960, PREP1, PLSP1, AT2G22425, AT2G31440, TPP, AT4G40042, PS1, SPPL4, MPPBETA, ARASP, AT1G51980, SPPL3, AT5G27430, PREP2, AT5G51540,
AT1G52600, AT1G53530, EGY2, AT5G09310, AT3G08980, S1P, AT3G15710, AT2G39960, AT1G05140, AT1G09300, PS2, AT3G57680, AT4G20310, AT4G17740, SPPL1, AT4G04200, AT1G23465, MPPalpha, SPPL2

Cysteine disulfide formation (20):
- QSOX2 (quiescin-sulfhydryl oxidase 2)
- PDIL1-6 (PDI-like 1-6)
- Erv1 (Erv1/Alr family protein)
- PDIL5-2 (PDI-like 5-2)
- QSOX1 (quiescin-sulfhydryl oxidase 1)
- PDIL5-1 (PDI-like 5-1)
- PDIL2-3 (PDI-like 2-3)
- ERO2 (endoplasmic reticulum oxidoreductins 2)
- PDIL1-5 (PDI-like 1-5)
- UNE5 (thioredoxin family protein)
- SCO2 (protein disulfide isomerase)
- PDIL2-2 (PDI-like 2-2)
- LTO1 (NAD(P)H dehydrogenase (quinone)s)
- PDIL1-4 (PDI-like 1-4)
- PDIL1-1 (PDI-like 1-1)
- MIA40 (Cox19-like CHCH family protein)
- LQY1 (DnaJ/Hsp40 cysteine-rich domain superfamily protein)
- PDIL1-3 (PDI-like 1-3)
- PDIL1-2 (PDI-like 1-2)
- ERO1 (endoplasmic reticulum oxidoreductins 1)

Folding (49):
PnsL4, AT5G13410, AT5G05420, AT3G55920, AT4G33060, Pnsl5, CYP5, AT1G01940, AT1G20810, AT2G36130, PUB49, FKBP15-2, ROF1, AT4G32420, ROC3, AT3G63400, PAS1, TWD1, AT2G43560, FKBP12, AT3G55520, ROC1, AT5G19370, FKBP53, AT3G22920,
ROC5, ROC7, AT4G26555, AT2G38730, PIN1AT, FKBP13, AT5G55220, AT3G15520, AT3G60370, AT1G18170, AT3G12340, FKBP15-1, ROC4, AT3G10060, AT1G73655, AT4G19830, AT5G48570, AT4G34960, AT2G21130, ROC2, CYP71, AT1G26550, CYP38, SQN

Acetylation (15):
SOBER1 AT5G58450 AT2G39000 AT4G22305 ATMAK3 AT3G06610 AT1G18335 MCC1 MAK10 AT5G16800 AT5G13780 AT5G11340 EMB2753 AT4G18372 AT1G03150

Lipidation (66):
AT5G46850, AT1G47780, AT3G01380, FOLK, AT4G22750, AT2G33640, AT5G04270, AT3G07140, AT2G39445, SETH1, AT3G56920, AT4G15080, AT5G20060, AT2G40990, AT4G00840, AT1G53710, AT1G08750, AT4G35530, AT5G50020, AT1G52700, PGGT-I, AT3G60340, AT5G19130, AT5G41060, NMT1,
AT1G12730, AT4G17470, AT1G11880, AT5G47340, AT3G26935, SETH2, AT4G17483, AT3G60800, AT2G27340, AT1G47786, AT3G22180, AT4G17480, FCLY, AT1G51300, AT3G09320, AT4G24630, AT1G69420, AT3G07180, AT3G57170, AT3G58130, AT3G18620, AT5G47350, FTA, AT5G14850, AT5G17250,
FLDH, AT3G04970, AT3G48760, AT4G01730, AT2G14255, AT1G52695, AT5G05070, AT3G56930, AT1G61280, AT5G47330, AT1G63110, AT3G51390, AT3G15650, PNT1, TIP1, AT1G16040

Phosphorylation (1096):
CPK24, CRK39, AT5G24010, PPK1, AT5G58300, ATMPK13, MPK3, WEE1, AT4G35500, HLECRK, AT3G62220, NAK, CPK19, AT5G03320, AT5G35580, AT4G11900, AT3G05050, TMKL1, AT1G43610, MKK10, AT1G17230, AT2G41890, AT1G43900, AT5G24940, AT3G24190,
CRK7, AT5G67200, AT2G37050, WAK5, AT5G44090, MPK5, PERK14, SIK1, AT1G24650, RLK902, AT1G29740, AT1G13460, CKB3, AT1G11300, AT1G60630, AT1G79620, AT2G30740, WNK4, CCR3, PPCK2, SRF5, AT1G34420, AT1G67580, AT3G25840, AT1G70110,
AT5G66080, PP2A-1, AT2G28060, DBP1, AT3G55550, AT1G61490, GRIK2, ATMPK8, MAPKKK21, CPK30, AT5G50180, AT3G28040, CRK32, AT2G41970, CPK7, BSK2, SIP4, AT2G24230, ATATH8, AT5G25510, Nek7, CKL2, AT1G78200, PAPP2C, AT1G70430,
SNRK2.10, RPK2, AT3G17550, AT4G31860, AT1G74490, AT1G70450, AT1G66880, PTI1-4, CDKD1;1, AT5G49770, AT4G36180, MEE62, IRE1A, AT3G21650, MPK4, RPK1, EMB1290, AT5G65600, TOPP7, CKA3, MKK8, GRIK1, SRF2, AT2G29220, AT2G07180,
HERK2, AT5G26010, FC2, GSO2, MPK19, AT1G69990, AT2G25760, AT3G19595, AT1G73660, AT1G33260, AT3G03930, AT3G45430, AT5G57610, SIP1, AT5G26150, PP2AA3, AT3G20200, CDL1, AT2G27060, CPK20, AT5G22840, AT1G35710, AT4G33080, MAP3KA, AT4G13190,
AT3G50730, AT5G37450, TOPP4, AT2G30730, CPK5, AT1G71530, ckl12, AT4G39110, AT2G02290, WAG2, CKB2, AT1G19390, AT3G47090, CDPK1, MAPKKK18, PRK2A, AT1G11303, CRK42, AT2G43230, AT1G77280, AT2G19410, AT1G56145, AT3G59350, CRK40, AT1G71810,
DSPTP1, AT4G14350, AT5G02760, AT1G43600, AT3G63320, KING1, AT4G25390, AT5G60320, CPK6, AT4G16970, AT3G17750, AT5G42120, CPK13, AT3G49060, AT3G63340, AT1G56130, AT1G67890, AT4G28670, MAPKKK6, YDA, AT5G55560, APK1A, RK1, MEKK1, AT1G73820,
AT2G36350, PLL2, SK32, YAK1, AT1G66460, AT1G68410, ABI2, AT1G03740, CIPK16, ANX2, AT3G10540, WAKL10, AT2G33170, AT5G22050, AT1G69910, PERK10, AT1G47380, CRK37, TOPP2, AT1G48120, CIPK23, BRL1, AT2G40860, TOPP9, HSL1,
PERK5, CDPK9, CRK30, CPK27, AT1G34300, SK13, CPK22, PFA-DSP3, PP2A, IBS1, EMS1, MPK7, CPL5, BSK11, AT5G41730, AT2G39360, AT3G15890, RK2, CIPK8, WAKL2, AT5G24100, AT5G38990, LYK4, WNK5, AT3G26700,
NIK2, AT5G58540, AT5G57035, AT2G45340, BSL3, LYK2, CRK19, WNK2, AT5G01890, PFA-DSP2, AT5G59270, AT1G16760, AT3G21340, OST1, AT2G40120, CDC2, WNK8, HSL2, SNRK2.9, SR1, AT3G13670, AT2G42960, SERK4, CRK41, AT3G26020,
MAPKKK20, LECRKA4.2, CRK22, PP2CG1, AT2G23450, ckl4, CPK23, AT2G16250, SNRK2.2, AT3G22750, Kin3, MKK6, AT2G34740, RSH3, SNRK2.4, AT2G04930, AT1G16270, AT5G03640, AT1G52310, PSKR1, AT1G79640, MKK4, AT2G31010, ASG5, AT3G58690,
CPK25, AT3G07070, AT3G29760, AT5G10020, AT5G56040, AT2G41820, AT2G17170, CTR1, AT4G38520, PTP1, AT2G44830, ALE2, ATMRK1, AT5G03140, ATSK12, CIPK7, CKB1, AT3G03770, AT4G10010, PRK1, AT4G14480, AT3G24240, AT5G45840, MHK, AT1G54450,
AT4G02630, CRK18, AT5G50860, AT1G11330, AT5G58950, NEK3, PEPKR2, AT3G19100, AT3G25490, HAI1, AT1G11280, AT5G53320, LYK3, AT1G72760, AT2G36540, NCRK, RLK, AT3G01300, ERL2, PFA-DSP4, PFA-DSP5, AT5G35370, AT4G18250, AT3G17250, AT1G34110,
AT5G40540, CIPK21, AT5G43020, MAPKKK17, BSK8, KIPK, HAE, AT1G80870, PERK7, AT3G44620, AT5G61350, AT1G23700, AT5G49760, AT2G24130, TOPP3, SRF3, CIPK12, MKP2, ATN1, AT2G45910, AT4G04960, CKL6, PERK13, AT3G56370, MAPKKK7,
FER, CIPK13, AT3G59750, WAKL4, MOL1, FYPP3, CDPK2, CPK31, CDKD1;3, AT3G47580, AT5G45780, AT1G48490, CIPK15, AT5G42440, RKF3, AT3G16800, CIPK18, CRK31, AT5G20050, AT4G22940, AT5G61550, SKdZeta, CRLK1, ARSK1, PEPR1,
AT3G05640, CDKC2, ckl10, AT3G15356, NIK3, CKB4, AT1G45160, CPL4, BSK9, AT5G24970, AT1G64210, XIP1, SRF6, CRK25, AT1G01540, AT3G54930, MAPKKK16, PPCK1, AT1G34750, TMK1, AT1G25390, ATB' DELTA, LYK5, AT2G23070, AT3G28450,
WAK2, STN8, AT1G17910, AT5G40030, AT1G09440, AT3G59110, CRK28, PDK1, AT3G45440, AT4G24480, AT1G61360, AT4G24100, CRLK2, NEK1, CDG1, AT1G61430, AT1G61370, AT1G33770, AT2G24990, AT3G45390, BAM1, AT2G35050, IRE1-1, AT5G50000, AT3G02880,
SERK2, AT5G41180, UCN, AT2G43700, AT2G16750, HAI2, CDKB1;2, AT3G53640, AT4G01330, BSK1, POL, AT4G08800, FEI1, AT3G23310, AT2G23300, CIPK2, AT4G28650, CPK9, CDKE;1, CDKB1;1, LRR XI-23, AT3G53840, MAPKKK14, CPK17, AT5G59260,
AT1G56120, AT1G49180, AT1G72460, IRE, AT5G56890, CPK26, CPK1, CIPK4, AT5G63370, AT5G18910, TOPP5, THE1, TOPP1, AT5G53140, PFA-DSP1, AT2G23950, PP2AA2, SSP4b, MPK17, AT2G37840, IKU2, AT1G79600, NEK6, AT5G44290, AT4G34220,
AT3G24715, BSK6, AT3G59740, AT5G14210, AT4G34500, AT3G53810, AT1G29780, PERK8, AT1G24030, AT5G18500, AT1G22870, PP5.2, PRK4, AT4G35030, AT2G01820, AT1G61860, CRK4, AT4G23050, AT5G11020, SNRK2.1, CRK26, AT1G07160, MPK1, AT1G69790, AT1G56140,
PLL4, AT1G61550, AT5G49780, AT5G18190, HERK1, AT2G19130, PID, AT5G66790, CRK15, MKK9, AT1G06840, AT3G55050, SD1-29, PERK4, EDR1, PXY, AT5G37790, AT5G56460, AT2G36550, BSK5, ABC1, AHG1, FU, B120, AT3G58760,
AT3G45330, AT1G11050, AT4G25160, FEI2, APK2B, AT5G45430, PBS1, STY8, RKF2, AT1G73460, AT3G53590, AT3G03940, AT5G63710, CRK11, AT5G11850, AT2G20050, WNK3, CIPK19, AT5G06940, MKK3, AT2G43690, AT5G54210, AT5G02070, PERK3, CRK2,
AT5G01700, AT3G51370, AT5G28900, SRPK4, CERK1, PIA1, AT1G03920, NIK1, AT2G17530, AT1G18160, AT4G22730, SD2-5, AT5G20310, AT3G09830, RBK1, AT4G08260, BAK1, AT4G32250, FLS2, AT5G01850, AT5G62710, AT1G67720, AT1G29720, AT5G63410, MPK12,
LECRKA4.1, AT1G61590, SNRK2-8, CPK32, STY17, MPK16, CRK13, AME3, SNRK2.5, MEKK3, TOPP6, AT1G74330, HT1, AT2G46850, AT5G37350, AT5G46080, AT5G59700, CPL3, AT1G61390, AT5G07150, AT3G57120, CRK10, AT1G61400, CKI1, CRK5,
AT3G19300, RBK2, AT5G05200, CPK15, BIK1, AT5G39030, CIPK25, NP2, AT5G56790, MPK15, AT2G26730, AT1G17540, ABI1, SERK1, PID2, AT3G15220, AT1G09160, AUR1, RLK4, WAK3, AT5G45700, AT1G29770, AT3G44850, AT4G10730, PK1,
AT1G61420, MRH1, WAKL6, AT5G06740, ER, AT1G67510, TOPP8, PEPR2, SRF7, PP7, EYA, AT2G19400, AT1G78940, PP2C74, ckl7, MPK6, RFO1, SOS2, AT1G20320, AT5G18610, SSP5, AT1G03590, AT2G07020, AT5G35380, AT4G39270,
RUL1, MEK1, CCR1, AT2G42290, AT4G06599, PK1B, NEK2, AT1G57700, AT3G16560, PP2CA, AT4G08850, AT3G56760, AT3G51270, AT5G24430, ATB BETA, AUR3, AT4G28350, AT3G06630, CRK27, MPK20, AT4G32000, CRK29, SRF8, ANX1, AT3G08680,
AT5G16500, AT3G61160, AT2G01210, PBL1, AT1G53080, AT5G47070, ADK1, B ALPHA, AT1G49580, AT4G02010, MRLK, AT5G17070, AT1G07460, AT4G16360, PP2C52, MKK5, AT1G61500, AT5G39000, AT4G31110, RIPK, GPK1, CRK21, STN7, SARK, PERK6,
ckl8, PP2A-4, CDPK6, AT2G39110, AT5G06750, AT3G51470, AT1G75640, AT1G15530, WAG1, AT3G13690, WNK10, AT3G50720, AT1G65950, AT4G33920, MPK11, CPL2, PHS1, AT1G16260, AT3G14840, AT3G06620, BSK10, CRK6, BSK4, AT2G15300, AT5G18700,
AT1G76370, WNK1, FC1, AT5G10530, PRK3, AT1G64300, CRK20, AT4G19110, AT1G68400, HAB1, AT1G12460, AT5G51560, AT3G06640, AGC2-1, AT1G67820, AT2G02780, AT1G48040, AT1G53070, AT3G24790, AT4G13000, PP2A-2, CPK18, AT1G66830, WAK4, AT1G49730,
AT1G63430, AT4G28400, PLL3, PHOT2, AT5G16590, CPK28, AT1G27190, AT2G29250, AT5G65500, IMK2, CRCK3, AT1G18390, D6PKL2, AT1G61640, AT3G15260, AT1G22720, BSL1, AT1G70250, PSY1R, AT2G25220, AT2G24370, WNK7, FASS, AT4G29050, AT1G53430,
TIM50, AT4G27290, AT1G09600, MPK2, MAPKKK13, AT4G26190, AT3G16530, CKA2, RKF1, MAPKKK5, AT5G48740, AT5G60280, AT1G53050, AT1G01450, CIPK17, AT5G10740, PP2A-3, AT3G06670, AT3G55960, AT4G10390, MKP1, WNK9, AT3G08870, AT1G30640, AT1G26970,
AT5G63930, ATSIK, UCNL, CPK29, LECRKA4.3, AT3G53380, AT1G74360, PPX1, AT4G02420, AT3G46760, AT2G23200, AT3G11870, AT5G07620, SLP2, ATH9, BSU1, CRK8, AT2G18890, PK3, CRK36, AT4G02410, BSL2, AT1G79630, SSP, AT1G54820,
ATB' GAMMA, AT1G07650, CDKB2;2, AT5G24810, KIN11, RCN1, AT2G31800, CRK24, SNF4, AT1G78530, AT3G17850, AT4G37250, AT4G18950, AT3G53930, AGC1.5, AT5G38210, AT1G76360, AT3G17090, AT5G10900, CRK3, AGC1.7, SNRK2.7, SNRK2.3, AT3G62260, ATB' ALPHA,
WIN2, CIPK20, TSL, CR4, AT5G60310, AT5G01950, CRK14, WAK1, BSK7, SERK5, AT1G08590, FYPP1, STY46, AT5G10290, CLV1, PLL5, CAK1AT, PRK5, AT3G47110, CCR2, AT1G33940, AT2G28940, AT1G48210, SK42, AT3G50230,
GHR1, VPS15, AT1G56720, NP3, HAB2, AT5G03350, CIPK5, CRK33, AT1G71410, AT3G46920, AT5G25930, AT5G23470, CRK34, AT4G17660, AT5G21222, AT3G59830, AUR2, AT1G53420, AT1G10850, PP2C5, NEK4, AT1G25320, SLP1, AT2G30940, AT4G31100,
D6PKL1, AT5G48940, AT3G20530, CRCK1, AT1G14390, APK2A, AT2G43850, CRK38, AT5G65240, SK 11, ACDO1, cdc2cAt, AT5G50330, ATMAP4K ALPHA1, AT2G20470, AT1G72180, AT4G32950, ckl3, WAKL5, AT2G25790, AT1G55200, CPK2, MPK10, SRF1, CRK12,
AT5G57670, AT4G26540, AT5G49750, AT3G58640, AT1G53440, CPK34, AT2G20635, MKK2, AT1G54610, AT1G79570, AT1G72540, PERK1, AT2G24360, ATH13, AT3G49370, AT2G30020, AT4G24810, BIR1, AT1G69730, AT5G65530, AT5G12000, RKL1, AT5G49390, AT1G13350, AT4G27300,
AT5G28850, AT5G60270, CDKC;1, AT3G61960, AT4G31230, PERK15, AT5G55830, AT5G49470, GSO1, AT4G14780, BRL3, AT3G28690, ATPK7, AT1G03960, AT5G15080, CIPK1, PEPKR1, IBR5, D6PK, AT5G39020, AT3G23750, AT3G17410, AT5G14720, PERK9, CPK33,
AT1G16220, AT1G11340, AT1G04700, AT5G27930, AT3G47570, CKL13, CIPK22, AT2G32850, AT4G03230, SOBIR1, AT5G09890, CKA1, AT2G45590, ckl5, MPK9, AT3G56050, AT5G51270, PERK11, AT2G42640, SRF4, ERL1, AT1G29730, BAM3, AT3G02810, PHOT1,
SnRK1.3, CK1, AT3G01085, CST, AT3G57830, CAK4, S6K2, AT2G40270, SD1-13, AT1G73450, VIK, AT5G61560, AT3G46930, MAPKKK19, AT1G61480, AT5G66710, PERK12, CPK16, LecRK-I.9, AT4G23740, BSK3, AT2G25070, CPL1, AT1G62950, AT5G19680,
AT3G59730, AT1G80640, BIN2, SIP3, AT2G21480, AT1G69800, GSK1, PR5K, CRK1, AT1G61610, MPK14, BAM2, AT4G31170, AT1G52540, AT5G51770, CPK4, CDPK19, CPK14, AKINBETA1, CRCK2, AT5G01020, AT3G12620, AT2G36570, AT3G45420, AT3G07700,
EFR, AT5G26110, PLL1, ATB' BETA, CCR4, AT1G07870, RK3, MAPKKK15, KIN10, MAPKKK9, PRK6, AT1G06700, HAI3, AT4G20790, AT1G11410, NP1, AT1G70130, AT2G28590, NEK5, MKK7, CPK21, AT1G48220, CRK16, CIPK3, MPK18,
BRL2, AT5G63940, CIPK9, AT5G24080, CDKB2;1, CIPK26, AT3G01490, AT4G31250, BRI1, Haspin, AT1G21590, AT5G58150, AT1G11390, AT3G45410, AT5G35960, WNK6, SK41, AT5G61570, PSKR2, WAKL1, SSP4

ADP-ribosylation (5):
- AT5G22470 (poly ADP-ribose polymerase 3)
- PARG2 (poly(ADP-ribose) glycohydrolase 2)
- PARP1 (poly(ADP-ribose) polymerase 2)
- PARP2 (poly(ADP-ribose) polymerase)
- TEJ (Poly (ADP-ribose) glycohydrolase (PARG))

Tyrosine sulfation (1):
- TPST (tyrosylprotein sulfotransferase)

S-nitrosylation (5):
HOT5, ATTRX4, TRX3, TRX5, TRX1

S-glutathionylation (26):
- AT1G03020 (Thioredoxin superfamily protein)
- AT1G06830 (Glutaredoxin family protein)
- AT2G20270 (Thioredoxin superfamily protein)
- AT2G30540 (Thioredoxin superfamily protein)
- AT2G47870 (Thioredoxin superfamily protein)
- AT2G47880 (Glutaredoxin family protein)
- AT3G21460 (Glutaredoxin family protein)
- AT3G62930 (Thioredoxin superfamily protein)
- AT3G62950 (Thioredoxin superfamily protein)
- AT3G62960 (Thioredoxin superfamily protein)
- AT4G15660 (Thioredoxin superfamily protein)
- AT4G15670 (Thioredoxin superfamily protein)
- AT4G15680 (Thioredoxin superfamily protein)
- AT4G15690 (Thioredoxin superfamily protein)
- AT4G15700 (Thioredoxin superfamily protein)
- AT4G33040 (Thioredoxin superfamily protein)
- AT5G11930 (Thioredoxin superfamily protein)
- AT5G18600 (Thioredoxin superfamily protein)
- AT5G20500 (Glutaredoxin family protein)
- GRX480 (Thioredoxin superfamily protein)
- GRXC1 (Thioredoxin superfamily protein)
- GRXC2 (Glutaredoxin family protein)
- GrxC5 (Glutaredoxin family protein)
- GRXS13 (Glutaredoxin family protein)
- ROXY1 (Thioredoxin superfamily protein)
- ROXY2 (Thioredoxin superfamily protein)

Hydroxylation (13):
- P4H13 (2-oxoglutarate (2OG) and Fe(II)-dependent oxygenase superfamily protein)
- P4H2 (P4H isoform 2)
- AT-P4H-1 (P4H isoform 1)
- AT5G66060 (2-oxoglutarate (2OG) and Fe(II)-dependent oxygenase superfamily protein)
- AT3G28490 (Oxoglutarate/iron-dependent oxygenase)
- AT3G28480 (Oxoglutarate/iron-dependent oxygenase)
- AT4G33910 (2-oxoglutarate (2OG) and Fe(II)-dependent oxygenase superfamily protein)
- P4H5 (2-oxoglutarate (2OG) and Fe(II)-dependent oxygenase superfamily protein)
- AT5G18900 (2-oxoglutarate (2OG) and Fe(II)-dependent oxygenase superfamily protein)
- AT1G20270 (2-oxoglutarate (2OG) and Fe(II)-dependent oxygenase superfamily protein)
- AT4G35820 (2-oxoglutarate (2OG) and Fe(II)-dependent oxygenase superfamily protein)
- AT4G35810 (2-oxoglutarate (2OG) and Fe(II)-dependent oxygenase superfamily protein)
- AT4G25600 (Oxoglutarate/iron-dependent oxygenase)

MapMan bin: Protein modification
Identifier: 18
Child terms with annotated genes: Protein modification > glycosylation (72); Protein modification > methylation (13); Protein modification > targeting peptide maturation (44); Protein modification > cysteine disulfide formation (20); Protein modification > protein folding (49); Protein modification > acetylation (15); Protein modification > lipidation (66); Protein modification > phosphorylation (1096); Protein modification > ADP-ribosylation (5); Protein modification > tyrosine sulfation (1); Protein modification > S-nitrosylation (5); Protein modification > S-glutathionylation (26); Protein modification > hydroxylation (13)
